A KEGG organism pathway
Organism: Seohaeicola saemankumensis ac14
Projected from a reference pathway through KEGG orthologs, so not all of it need apply to this organism.
Only part of this genome's gene assignments is listed here.

## Reactions
- (R)-Methylmalonyl-CoA <=> Succinyl-CoA (R00833, EC 5.4.99.2). Catalysed by methylmalonyl-CoA mutase: scpA (ABWH93_04635).
- Glycine => Ammonia. Glycine + Tetrahydrofolate + NAD+ <=> 5,10-Methylenetetrahydrofolate + Ammonia + CO2 + NADH + H+ (R01221, EC 1.4.1.27). Catalysed by dihydrolipoyl dehydrogenase: lpdA (ABWH93_08025), lpdA (ABWH93_20300); glycine cleavage system T protein (aminomethyltransferase): gcvT (ABWH93_07595).
- N-Formylderivatives => Formate. 10-Formyltetrahydrofolate + H2O <=> Formate + Tetrahydrofolate (R00944, EC 3.5.1.10). Catalysed by formyltetrahydrofolate deformylase: purU (ABWH93_18530).

This pathway is Glyoxylate and dicarboxylate metabolism - Seohaeicola saemankumensis ac14.
KEGG pathway ssak00630
Class: Metabolism > Carbohydrate metabolism
